One subsystem of EMBL GEMs Aliivibrio wodanis, a genome-scale metabolic model of Aliivibrio wodanis: 4 reactions and 7 genes.
The model file names no subsystems; reactions are grouped by the subsystem or pathway that their identifiers have in BiGG, VMH, KEGG or MetaCyc, so a group may be only a fragment of its pathway.

1. Methylglyoxal synthase, EC 4.2.3.3
   Dihydroxyacetone phosphate → Methylglyoxal + Phosphate  (cytosol)
   Genes: AWOD_RS08910 [WP_045102403_1] (can also be spontaneous)

2. Aldose reductase (methylglyoxal), EC 1.1.1.-
   H+ + Methylglyoxal + Nicotinamide adenine dinucleotide phosphate - reduced → Acetol + Nicotinamide adenine dinucleotide phosphate  (cytosol)
   Genes: AWOD_RS14045 [WP_045103429_1] or AWOD_RS18490 [WP_045104168_1]

3. Lactoylglutathione lyase, EC 4.4.1.5
   Reduced glutathione + Methylglyoxal → (R)-S-Lactoylglutathione  (cytosol)
   Genes: gloA [WP_045101675_1] or AWOD_RS14445 [WP_045103497_1]

4. Hydroxyacylglutathione hydrolase, EC 3.1.2.6
   H2O + (R)-S-Lactoylglutathione → Reduced glutathione + H+ + D-Lactate  (cytosol)
   Genes: AWOD_RS06135 [WP_045101915_1] or gloB [WP_045102710_1]

Subsystem: Methylglyoxal Metabolism